Pathway: Lysine biosynthesis - Pandoraea oxalativorans
KEGG pathway pox00300
Organism: Pandoraea oxalativorans (Prokaryotes > Bacteria > Betaproteobacteria > Pandoraea)
The steps and any description are KEGG's general ones. This genome's genes are matched to them by orthology.
Class: Metabolism > Amino acid metabolism

Lysine biosynthesis, succinyl-DAP pathway, aspartate => lysine (module M00016, complete in this genome)
(1) L-Aspartate => 4-Phospho-L-aspartate. ATP + L-Aspartate <=> ADP + 4-Phospho-L-aspartate (R00480, EC 2.7.2.4). Catalysed by aspartate kinase: MB84_13950.
(2) 4-Phospho-L-aspartate => L-Aspartate 4-semialdehyde. L-Aspartate 4-semialdehyde + Orthophosphate + NADP+ <=> 4-Phospho-L-aspartate + NADPH + H+ (R02291, EC 1.2.1.11). Catalysed by aspartate-semialdehyde dehydrogenase: MB84_13770.
(3) L-Aspartate 4-semialdehyde => (2S,4S)-4-Hydroxy-2,3,4,5-tetrahydrodipicolinate. L-Aspartate 4-semialdehyde + Pyruvate <=> (2S,4S)-4-Hydroxy-2,3,4,5-tetrahydrodipicolinate + H2O (R10147, EC 4.3.3.7). Catalysed by 4-hydroxy-tetrahydrodipicolinate synthase: MB84_10280, MB84_11125, MB84_13450, MB84_17465, MB84_17720.
(4) (2S,4S)-4-Hydroxy-2,3,4,5-tetrahydrodipicolinate => 2,3,4,5-Tetrahydrodipicolinate. 2,3,4,5-Tetrahydrodipicolinate + NAD+ + H2O <=> (2S,4S)-4-Hydroxy-2,3,4,5-tetrahydrodipicolinate + NADH + H+ (R04198, EC 1.17.1.8). Catalysed by 4-hydroxy-tetrahydrodipicolinate reductase: MB84_01225. Alternatively: 2,3,4,5-Tetrahydrodipicolinate + NADP+ + H2O <=> (2S,4S)-4-Hydroxy-2,3,4,5-tetrahydrodipicolinate + NADPH + H+ (R04199, EC 1.17.1.8). Catalysed by 4-hydroxy-tetrahydrodipicolinate reductase: MB84_01225.
(5) 2,3,4,5-Tetrahydrodipicolinate => N-Succinyl-2-L-amino-6-oxoheptanedioate. Succinyl-CoA + 2,3,4,5-Tetrahydrodipicolinate + H2O <=> CoA + N-Succinyl-2-L-amino-6-oxoheptanedioate (R04365, EC 2.3.1.117). Catalysed by 2,3,4,5-tetrahydropyridine-2,6-dicarboxylate N-succinyltransferase: MB84_15375.
(6) N-Succinyl-2-L-amino-6-oxoheptanedioate <=> N-Succinyl-LL-2,6-diaminoheptanedioate. N-Succinyl-LL-2,6-diaminoheptanedioate + 2-Oxoglutarate <=> N-Succinyl-2-L-amino-6-oxoheptanedioate + L-Glutamate (R04475, EC 2.6.1.17). Catalysed by acetylornithine/N-succinyldiaminopimelate aminotransferase: MB84_23930; N-succinyldiaminopimelate aminotransferase: MB84_15380.
(7) N-Succinyl-LL-2,6-diaminoheptanedioate => LL-2,6-Diaminoheptanedioate. N-Succinyl-LL-2,6-diaminoheptanedioate + H2O <=> Succinate + LL-2,6-Diaminoheptanedioate (R02734, EC 3.5.1.18). Catalysed by succinyl-diaminopimelate desuccinylase: MB84_15365.
(8) LL-2,6-Diaminoheptanedioate <=> meso-2,6-Diaminoheptanedioate (R02735, EC 5.1.1.7). Catalysed by diaminopimelate epimerase: MB84_05580.
(9) meso-2,6-Diaminoheptanedioate => L-Lysine. meso-2,6-Diaminoheptanedioate <=> L-Lysine + CO2 (R00451, EC 4.1.1.20). Catalysed by diaminopimelate decarboxylase: MB84_02725.

Further reactions
- 2-Oxoadipate <=> L-2-Aminoadipate. L-2-Aminoadipate + 2-Oxoglutarate <=> 2-Oxoadipate + L-Glutamate (R01939, EC 2.6.1.39). Catalysed by 2-aminoadipate transaminase: MB84_09955, MB84_13120.
- meso-2,6-Diaminoheptanedioate => UDP-N-acetylmuramoyl-L-alanyl-gamma-D-glutamyl-meso-2,6-diaminopimelate. ATP + UDP-N-acetylmuramoyl-L-alanyl-D-glutamate + meso-2,6-Diaminoheptanedioate <=> ADP + Orthophosphate + UDP-N-acetylmuramoyl-L-alanyl-gamma-D-glutamyl-meso-2,6-diaminopimelate (R02788, EC 6.3.2.13). Catalysed by UDP-N-acetylmuramoyl-L-alanyl-D-glutamate--2,6-diaminopimelate ligase: MB84_01625.
- UDP-N-acetylmuramoyl-L-alanyl-gamma-D-glutamyl-meso-2,6-diaminopimelate => UDP-N-acetylmuramoyl-L-alanyl-D-glutamyl-6-carboxy-L-lysyl-D-alanyl-D-alanine. ATP + UDP-N-acetylmuramoyl-L-alanyl-gamma-D-glutamyl-meso-2,6-diaminopimelate + D-Alanyl-D-alanine <=> ADP + Orthophosphate + UDP-N-acetylmuramoyl-L-alanyl-D-glutamyl-6-carboxy-L-lysyl-D-alanyl-D-alanine (R04617, EC 6.3.2.10). Catalysed by UDP-N-acetylmuramoyl-tripeptide--D-alanyl-D-alanine ligase: MB84_01620.
- L-Homoserine <=> L-Aspartate 4-semialdehyde. L-Homoserine + NAD+ <=> L-Aspartate 4-semialdehyde + NADH + H+ (R01773, EC 1.1.1.3). Catalysed by homoserine dehydrogenase: MB84_15190.
- L-Homoserine <=> L-Aspartate 4-semialdehyde. L-Homoserine + NADP+ <=> L-Aspartate 4-semialdehyde + NADPH + H+ (R01775, EC 1.1.1.3). Catalysed by homoserine dehydrogenase: MB84_15190.

Modules complete in this genome
- Lysine biosynthesis, succinyl-DAP pathway, aspartate => lysine (M00016)
